XMP biosynthesis via de novo pathway in Spiribacter salilacus

Class: Purine metabolism. Proteins placed by automatic annotation (unreviewed entries).

Sub-pathway: XMP from IMP
Step 1 of 1: IMP dehydrogenase (EC 1.1.1.205). Genes: guaB (GH984_03315, A0A6N7QMI1)
  IMP + NAD(+) + H2O = XMP + NADH + H(+) [RHEA:11708]
